Clusters of the STRING functional association network
Organism: Stenotrophomonas rhizophila

PAS domain, and CheW-like domain: AHY57107.1, AHY57566.1, AHY58040.1, AHY58093.1, AHY58685.1, AHY58717.1, AHY59065.1, AHY59070.1, AHY59919.1, AHY60449.1, AHY60786.1
Mixed, incl. Hpt domain, and Sodium/solute symporter: AHY57107.1, AHY57566.1, AHY58040.1, AHY59070.1, AHY60449.1, AHY60786.1
Aminoacyl-tRNA synthetase, class Ia, anticodon-binding: metG, leuS, ileS, proS, argS
Diguanylate cyclase, GGDEF domain, and Histidine Phosphotransfer domain: AHY57377.1, AHY57378.1, AHY59038.1, AHY59345.1, AHY59728.1
Mixed, incl. Anti-sigma factor antagonist activity, and Protein serine kinase activity: AHY58680.1, AHY58681.1, AHY58682.1, AHY58683.1, AHY58684.1, AHY59725.1
Diguanylate cyclase activity, and EAL domain: AHY57207.1, AHY57404.1, AHY57570.1, AHY57661.1, AHY59689.1, AHY59758.1, AHY59762.1, AHY59806.1, AHY60039.1, AHY60485.1, AHY60801.1, AHY60814.1, AHY61025.1
Regulation of cell motility, and Intracellular receptor signaling pathway: AHY57207.1, AHY59758.1, AHY59762.1, AHY59806.1, AHY60801.1, AHY60814.1
Two-component regulatory system, and Signal transduction histidine kinase, dimerisation/phosphoacceptor domain: AHY58140.1, AHY58141.1, AHY58357.1, AHY58358.1, AHY58673.1, AHY58674.1, AHY59177.1, AHY59178.1, AHY59654.1, AHY59655.1, AHY60253.1, AHY60254.1, AHY60426.1, AHY60427.1
Two-component regulatory system: AHY58357.1, AHY58358.1, AHY58673.1, AHY58674.1, AHY59654.1, AHY59655.1
Cilium: flgM, flgA, flgB, AHY59072.1, flgD, AHY59074.1, AHY59075.1, flgG, flgH, flgI, flgJ, flgK, flgL, AHY59082.1, AHY59083.1, AHY59084.1, AHY59085.1, AHY59086.1, fliS, fliE, fliF, fliG, AHY59098.1, AHY59099.1, AHY59100.1, AHY59101.1, AHY59102.1, AHY59103.1, fliN, AHY59105.1, fliP, AHY59107.1, fliR, flhB, flhA, AHY59116.1, AHY59117.1, fliA, AHY59119.1, AHY59120.1, AHY59121.1, motC, AHY59123.1, AHY59124.1, AHY59125.1, AHY60457.1, AHY60458.1
Cilium: flgM, flgA, flgB, AHY59072.1, flgD, AHY59074.1, AHY59075.1, flgG, flgH, flgI, flgJ, flgK, flgL, AHY59083.1, AHY59086.1, fliS, fliE, fliF, fliG, AHY59098.1, AHY59099.1, AHY59100.1, AHY59101.1, AHY59102.1, AHY59103.1, fliN, AHY59105.1, fliP, AHY59107.1, fliR, flhB, flhA, fliA, AHY60457.1, AHY60458.1
Cilium: flgA, flgB, AHY59072.1, flgD, AHY59074.1, AHY59075.1, flgG, flgH, flgI, flgJ, flgK, flgL, AHY59086.1, fliS, fliE, fliF, fliG, AHY59098.1, AHY59099.1, AHY59100.1, AHY59101.1, AHY59102.1, AHY59103.1, fliN, AHY59105.1, fliP, AHY59107.1, fliR, flhB, flhA
Cilium: flgA, flgB, AHY59072.1, flgD, AHY59074.1, AHY59075.1, flgG, flgH, flgI, flgJ, flgK, flgL, AHY59086.1, fliS, fliE, fliF, AHY59098.1, AHY59099.1, AHY59100.1, AHY59101.1
Bacterial-type flagellum basal body, rod, and Flagellar hook-basal body protein, FlgE/F/G: flgA, flgB, AHY59072.1, flgD, AHY59074.1, AHY59075.1, flgG, flgH, flgI, flgJ
Flagella basal body rod protein: flgB, AHY59072.1, flgD, AHY59075.1, flgG
Cytoskeletal motor activity, and Protein secretion by the type III secretion system: fliE, fliF, AHY59098.1, AHY59099.1, AHY59100.1, AHY59101.1
Flagellar rotation, and Bacterial flagellum protein export: fliG, AHY59103.1, fliN, fliP, AHY59107.1, fliR, flhB
Mixed, incl. Protein phosphatase, and ATP binding protein MinD/FleN: AHY59116.1, AHY59117.1, AHY59119.1, AHY59120.1, AHY59121.1
Methyl-accepting chemotaxis-like domains (chemotaxis sensory transducer)., and Protein-glutamine glutaminase activity: AHY57191.1, AHY57574.1, AHY58127.1, AHY58382.1, AHY58637.1, AHY59058.1, AHY59127.1, AHY59128.1, AHY59131.1, AHY59134.1, AHY59135.1, cheD, cheB
Mixed, incl. Protein-glutamine glutaminase activity, and CheW-like domain: AHY58382.1, AHY59127.1, AHY59128.1, AHY59131.1, AHY59134.1, AHY59135.1, cheD, cheB
Mixed, incl. RimK-like ATP-grasp domain, and Chemotaxis protein CheW: AHY58034.1, gshB, AHY58036.1, AHY58037.1, AHY58038.1, AHY58039.1
Mixed, incl. Sigma-54 interaction domain, ATP-binding site 2, and Sigma-54, DNA binding domain: AHY58107.1, AHY58248.1, AHY59088.1, AHY59089.1, AHY59091.1, AHY59092.1, AHY59093.1, AHY59094.1, AHY59986.1, ntrC, AHY60833.1
Mixed, incl. Sigma-54, DNA binding domain, and Sigma-54 interaction domain, ATP-binding site 1: AHY59088.1, AHY59089.1, AHY59091.1, AHY59092.1, AHY59093.1, AHY59094.1
Nitrogen fixation, and Sigma-54, DNA binding domain: AHY58107.1, AHY58248.1, AHY59986.1, ntrC, AHY60833.1
Helix_turn_helix, Lux Regulon, and Signal transduction histidine kinase, subgroup 3, dimerisation and phosphoacceptor domain: AHY57109.1, AHY57466.1, AHY57467.1, AHY58891.1, AHY58892.1, AHY58999.1, AHY59037.1, AHY59064.1, AHY59090.1, AHY59843.1, AHY60663.1, AHY60664.1, AHY60665.1, AHY60666.1, AHY60815.1
Helix_turn_helix, Lux Regulon, and Signal transduction histidine kinase, subgroup 3, dimerisation and phosphoacceptor domain: AHY57109.1, AHY57466.1, AHY57467.1, AHY58891.1, AHY58892.1, AHY58999.1, AHY59037.1, AHY59064.1, AHY59090.1, AHY60815.1
Histidine kinase, and Helix_turn_helix, Lux Regulon: AHY57466.1, AHY57467.1, AHY58891.1, AHY58892.1, AHY59037.1
Mixed, incl. RNA catabolic process, and Spliceosome: AHY57199.1, rppH, rhlB, rph, AHY58025.1, pnp, AHY58387.1, nnrD, rne, rpsA, AHY59321.1, rnr, AHY59712.1, deaD, rpsE, AHY60289.1, AHY60420.1
Mixed, incl. RNA helicase activity, and Spliceosome: AHY57199.1, rhlB, rph, AHY58025.1, AHY58387.1, rpsA, AHY59712.1, deaD, rpsE, AHY60420.1
Mixed, incl. MHYT domain, and Protein kinase domain: AHY59109.1, AHY59110.1, AHY59111.1, AHY59112.1, AHY59113.1
Mixed, incl. Cellulose binding, and Two-component regulatory system: AHY57148.1, AHY57149.1, AHY57315.1, AHY57316.1, AHY57317.1, AHY57318.1, AHY57871.1, AHY60690.1, AHY60691.1, AHY60692.1, dusA
Cellulose binding, and Two-component regulatory system: AHY57315.1, AHY57316.1, AHY57317.1, AHY57318.1, AHY57871.1
Exoribonuclease activity, producing 5-phosphomonoesters, and Spliceosome: rph, AHY58025.1, AHY58387.1, rpsA, rpsE
Mixed, incl. RimK-like ATP-grasp domain, and OmpR/PhoB-type DNA-binding domain: AHY57937.1, AHY57938.1, AHY57939.1, rimK, AHY57941.1, AHY57942.1, AHY57943.1
Mixed, incl. Acid phosphatase homologues, and Dihydropteroate synthase-like: AHY59452.1, sirA, AHY59454.1, ispG, AHY59456.1, AHY59457.1
Mixed, incl. MgtC family, and E1-E2 ATPase: AHY58932.1, AHY58933.1, AHY58934.1, AHY58935.1, AHY58936.1
Mixed, incl. rRNA (adenine) methyltransferase activity, and Periplasmic sensor-like domain superfamily: AHY59750.1, AHY59751.1, AHY59752.1, AHY59753.1, rlmJ, AHY59755.1
Mixed, incl. LOG family, and Proline iminopeptidase: AHY58119.1, AHY58120.1, AHY59358.1, AHY60217.1, prmC
P-type ion transporter activity, and UspA: kdpA, kdpB, kdpC, AHY60607.1, AHY60608.1
Mixed, incl. Biotin metabolic process, and Organonitrogen compound catabolic process: AHY57122.1, bioC, bioH, bioF, bioB, AHY57254.1, AHY57256.1, AHY57257.1, AHY57258.1, AHY57259.1, AHY57354.1, AHY57356.1, AHY57358.1, AHY58041.1, bioA, AHY58043.1, cysQ, AHY58045.1, AHY58046.1, AHY58047.1, AHY58048.1, AHY58049.1, AHY58373.1, AHY58374.1, AHY58375.1, AHY58376.1, AHY59603.1, AHY59604.1, potG, AHY59606.1, AHY59607.1, AHY59608.1, AHY59609.1, AHY59610.1, AHY59617.1, AHY59618.1, AHY59619.1, tdh, kbl, AHY60281.1, AHY60282.1, bioD, alr, dadA, AHY60453.1, AHY60812.1
